Lipoprotein biosynthesis (N-acyl transfer) in Aporhodopirellula rubra

Class: Protein modification. Proteins placed by automatic annotation (unreviewed entries).

Member: apolipoprotein N-acyltransferase (EC 2.3.1.269). Genes: lnt (FHS27_006037, A0A7W5E4R7)
  N-terminal S-1,2-diacyl-sn-glyceryl-L-cysteinyl-[lipoprotein] + a glycerophospholipid = N-acyl-S-1,2-diacyl-sn-glyceryl-L-cysteinyl-[lipoprotein] + a 2-acyl-sn-glycero-3-phospholipid + H(+) [RHEA:48228]
